One subsystem of EMBL GEMs Mycobacterium neoaurum VKM Ac 1815D, a genome-scale metabolic model of Mycobacterium neoaurum VKM Ac 1815D: 9 reactions and 12 genes.
The model file names no subsystems; reactions are grouped by the subsystem or pathway that their identifiers have in BiGG, VMH, KEGG or MetaCyc, so a group may be only a fragment of its pathway.

- NADP+ + D-Serine <=> 2-Aminomalonate semialdehyde + H+ + NADPH in the cytosol. D-serine dehydrogenase, encoded by MyAD_RS05270.
- NADP+ + L-Serine <=> 2-Aminomalonate semialdehyde + H+ + NADPH in the cytosol. L-serine dehydrogenase (EC 1.1.1.276), encoded by MyAD_RS22125 or MyAD_RS05270.
- ATP + (R)-Glycerate => D-Glycerate 2-phosphate + ADP + H+ in the cytosol. Glycerate kinase (EC 2.7.1.31), encoded by MyAD_RS11290 or WP_019513489.1.
- 3-Phospho-D-glycerate + NAD+ => 3-Phosphohydroxypyruvate + H+ + NADH in the cytosol. Phosphoglycerate dehydrogenase (EC 1.1.1.95), encoded by serA or WP_023985186.1.
- 3-Phosphohydroxypyruvate + L-Glutamate => 2-Oxoglutarate + O-Phospho-L-serine in the cytosol. Phosphoserine transaminase (EC 2.6.1.52), encoded by serC.
- H2O + O-Phospho-L-serine => Phosphate + L-Serine in the cytosol. Phosphoserine phosphatase (L-serine) (EC 3.1.3.3), encoded by MyAD_RS24820 or serB.
- L-Serine + 5,6,7,8-Tetrahydrofolate <=> Glycine + H2O + 5,10-Methylenetetrahydrofolate in the cytosol. Glycine hydroxymethyltransferase, reversible (EC 2.1.2.1), encoded by MyAD_RS21050.
- Acetyl-CoA + Glycine <=> L-2-Amino-3-oxobutanoate + CoA in the cytosol. Glycine C-acetyltransferase (EC 2.3.1.37), no gene assigned.
- L-Serine => Ammonium + Pyruvate in the cytosol. L-serine deaminase (EC 4.3.1.19), encoded by MyAD_RS15155 or WP_031601235.1.

Subsystem: Glycine and Serine Metabolism